MapMan bin: RNA processing > RNA modification > tRNA methylation > TRM7-TRM732/TRM734 tRNA cytidine/guanosine-methyltransferase complex > component TRM732
Species: Lolium perenne
Database: MapMan bin assignment (PLAZA 5.0)
Identifier: 16.5.7.2.2
Parent bin: RNA processing > RNA modification > tRNA methylation > TRM7-TRM732/TRM734 tRNA cytidine/guanosine-methyltransferase complex

Genes assigned to this bin (1):
- V3.Lp_chr7_0.1G6904
